# Vitamin B6 metabolism - Arachidicoccus soli
KEGG pathway ark00750
Organism: Arachidicoccus soli (Prokaryotes > Bacteria > Bacteroidota > Arachidicoccus)
Projected from a reference pathway through KEGG orthologs, so not all of it need apply to this organism.
Class: Metabolism > Metabolism of cofactors and vitamins

[Reactions]
2-Oxo-3-hydroxy-4-phosphobutanoate <=> O-Phospho-4-hydroxy-L-threonine. O-Phospho-4-hydroxy-L-threonine + 2-Oxoglutarate <=> 2-Oxo-3-hydroxy-4-phosphobutanoate + L-Glutamate (R05085, EC 2.6.1.52). Catalysed by phosphoserine aminotransferase: serC (D6B99_15105).
3-Amino-2-oxopropyl phosphate => Pyridoxine phosphate. 3-Amino-2-oxopropyl phosphate + 1-Deoxy-D-xylulose 5-phosphate <=> Pyridoxine phosphate + Orthophosphate + 2 H2O (R05838, EC 2.6.99.2). Catalysed by pyridoxine 5-phosphate synthase: D6B99_03230.
Pyridoxine phosphate => Pyridoxal phosphate. Pyridoxine phosphate + Oxygen <=> Hydrogen peroxide + Pyridoxal phosphate (R00278, EC 1.4.3.5). Catalysed by pyridoxamine 5'-phosphate oxidase: pdxH (D6B99_03140).
O-Phospho-4-hydroxy-L-threonine => 4-Hydroxy-L-threonine. O-Phospho-4-hydroxy-L-threonine + H2O <=> 4-Hydroxy-L-threonine + Orthophosphate (R05086, EC 4.2.3.1). Catalysed by threonine synthase: D6B99_14875.
Pyridoxine <=> Pyridoxal. Pyridoxine + NADP+ <=> Pyridoxal + NADPH + H+ (R01708, EC 1.1.1.65). Catalysed by pyridoxine 4-dehydrogenase: D6B99_11480.
Pyridoxine <=> Pyridoxal. Pyridoxine + Oxygen <=> Pyridoxal + Hydrogen peroxide (R01711, EC 1.4.3.5). Catalysed by pyridoxamine 5'-phosphate oxidase: pdxH.
Pyridoxamine phosphate => Pyridoxal phosphate. Pyridoxamine phosphate + H2O + Oxygen <=> Pyridoxal phosphate + Ammonia + Hydrogen peroxide (R00277, EC 1.4.3.5). Catalysed by pyridoxamine 5'-phosphate oxidase: pdxH.
Pyridoxamine <=> Pyridoxal. Pyridoxamine + H2O + Oxygen <=> Pyridoxal + Ammonia + Hydrogen peroxide (R01710, EC 1.4.3.5). Catalysed by pyridoxamine 5'-phosphate oxidase: pdxH.
